One subsystem of AGORA2 Lactobacillus vaccinostercus DSM 20634, a genome-scale metabolic model of Lactobacillus vaccinostercus DSM 20634, version 2.01: 10 reactions and 2 genes.
Reactions are grouped by the subsystem they have in other AGORA2 strains.

1. 1-deoxy-D-xylulose 5-phosphate synthase, EC 4.1.3.37
   Glyceraldehyde 3-phosphate + H+ + Pyruvate -> CO2 + 1-deoxy-D-xylulose 5-phosphate  (cytoplasm)

2. 1-deoxy-D-xylulose reductoisomerase, EC 1.1.1.267
   1-deoxy-D-xylulose 5-phosphate + H+ + NADPH -> 2-C-methyl-D-erythritol 4-phosphate + NADP+  (cytoplasm)

3. 2-C-methyl-D-erythritol 4-phosphate cytidylyltransferase, EC 2.7.7.60
   2-C-methyl-D-erythritol 4-phosphate + CTP + H+ -> 4-(cytidine 5-diphospho)-2-C-methyl-D-erythritol + Diphosphate  (cytoplasm)
   Genes: FC26_RS11220

4. 4-(cytidine 5-diphospho)-2-C-methyl-D-erythritol kinase, EC 2.7.1.148
   4-(cytidine 5-diphospho)-2-C-methyl-D-erythritol + ATP -> 2-phospho-4-(cytidine 5-diphospho)-2-C-methyl-D-erythritol + ADP + H+  (cytoplasm)
   Genes: FC26_RS00245

5. 2-C-methyl-D-erythritol 2,4-cyclodiphosphate synthase, EC 4.6.1.12
   2-phospho-4-(cytidine 5-diphospho)-2-C-methyl-D-erythritol -> 2-C-methyl-D-erythritol 2,4-cyclodiphosphate + CMP  (cytoplasm)

6. 2C-methyl-D-erythritol 2,4 cyclodiphosphate dehydratase, EC 1.17.7.1
   2-C-methyl-D-erythritol 2,4-cyclodiphosphate + NADH -> 1-hydroxy-2-methyl-2-(E)-butenyl 4-diphosphate + H2O + NAD+  (cytoplasm)

7. 1-hydroxy-2-methyl-2-(E)-butenyl 4-diphosphate reductase (dmpp), EC 1.17.1.2
   1-hydroxy-2-methyl-2-(E)-butenyl 4-diphosphate + H+ + NADH -> Dimethylallyl diphosphate + H2O + NAD+  (cytoplasm)

8. Hexaprenyl-pyrophosphate-synthase, EC 2.5.1.83
   Farnesyl diphosphate + 3 Isopentenyl diphosphate -> all-trans-Hexaprenyl diphosphate + 3 Diphosphate  (cytoplasm)

9. trans-hexaprenyltranstransferase, EC 2.5.1.30
   all-trans-Hexaprenyl diphosphate + Isopentenyl diphosphate -> all-trans-Heptaprenyl diphosphate + Diphosphate  (cytoplasm)

10. all-trans-Heptaprenyltransferase, EC 2.5.1.90
   all-trans-Heptaprenyl diphosphate + Isopentenyl diphosphate -> all-trans-Octaprenyl diphosphate + Diphosphate  (cytoplasm)

Genes: FC26_RS00245, FC26_RS11220

Subsystem: Terpenoid backbone biosynthesis